RASD1
Organism: Homo sapiens
Evidence: text mining, prediction, high-throughput screens or automatic expansion of pathway diagrams; not curated as such by hand
Identifier: Q9Y272
Protein name: Dexamethasone-induced Ras-related protein 1

Text-mined or predicted regulation:
1. Transcription factors without a cited paper, each regulates transcription of RASD1: CTCF [HOCOMOCO, PAZAR, DoRothEA confidence C]; E2F4, EGR1, TFAP2C [PAZAR, DoRothEA confidence D]